Protein lipoylation via endogenous pathway in Rhizorhabdus histidinilytica

Class: Protein modification. Proteins placed by automatic annotation (unreviewed entries).

Sub-pathway: protein N(6)-(lipoyl)lysine from octanoyl-[acyl-carrier-protein]
Step 1 of 2: lipoyl(octanoyl) transferase (EC 2.3.1.181). Genes: lipB (SAMN06295920_103553, A0A1T5C3J7)
  octanoyl-[ACP] + L-lysyl-[protein] = N(6)-octanoyl-L-lysyl-[protein] + holo-[ACP] + H(+) [RHEA:17665]
Step 2 of 2: lipoyl synthase (EC 2.8.1.8). Genes: lipA (SAMN06295920_101505, A0A1T5A2C6)
  [[Fe-S] cluster scaffold protein carrying a second [4Fe-4S](2+) cluster] + N(6)-octanoyl-L-lysyl-[protein] + 2 oxidized [2Fe-2S]-[ferredoxin] + 2 S-adenosyl-L-methionine + 4 H(+) = [[Fe-S] cluster scaffold protein] + N(6)-[(R)-dihydrolipoyl]-L-lysyl-[protein] + 4 Fe(3+) + 2 hydrogen sulfide + 2 5'-deoxyadenosine + 2 L-methionine + 2 reduced [2Fe-2S]-[ferredoxin] [RHEA:16585]
